Xanthomonas campestris pv. raphani CFBP 5828
============================================

Carbohydrate-active enzymes of this genome, by CAZy family (locus or protein name [GenBank protein]).
Taxonomy ID: 359385
Lineage: cellular organisms; Bacteria; Pseudomonadati; Pseudomonadota; Gammaproteobacteria; Lysobacterales; Lysobacteraceae; Xanthomonas; Xanthomonas campestris
Glycoside Hydrolases (GH) in 92 proteins; GlycosylTransferases (GT) in 55 proteins; Polysaccharide Lyases (PL) in 8 proteins; Carbohydrate Esterases (CE) in 8 proteins; Carbohydrate-Binding Modules (CBM) in 15 proteins

GH1
  ABFU75_18370 [XKY73860.1]
GH2
  ABFU75_06005 [XKY75433.1]
  ABFU75_04895 [XKY75236.1]
  ABFU75_20600 (GalB) [XKY74252.1]
  ABFU75_14260 (GalA) [XKY73129.1]
GH3
  ABFU75_06000 [XKY75432.1]
  ABFU75_14125 (NagZ) [XKY73104.1]
  ABFU75_20540 [XKY74242.1]
  ABFU75_19015 [XKY73978.1]
  ABFU75_13490 [XKY76350.1]
  ABFU75_15180 [XKY73289.1]
GH5
  ABFU75_00145 [XKY74376.1]
  ABFU75_00140 [XKY74375.1]
  ABFU75_11845 [XKY72695.1]
  ABFU75_00150 [XKY74377.1]
GH5+CBM2
  ABFU75_03225 [XKY74929.1]
GH5+CBM63
  ABFU75_03155 [XKY74921.1]
GH8
  ABFU75_17265 (BcsZ) [XKY73657.1]
GH9
  ABFU75_08645 [XKY75899.1]
GH10
  ABFU75_20595 [XKY74251.1]
  ABFU75_20610 [XKY76425.1]
GH12
  ABFU75_03900 [XKY75054.1]
  ABFU75_03905 [XKY75055.1]
GH13
  ABFU75_08175 [XKY75813.1]
  ABFU75_03995 [XKY76248.1]
  ABFU75_16920 [XKY76383.1]
  ABFU75_00750 [XKY74487.1]
  ABFU75_00755 (TreS) [XKY74488.1]
  ABFU75_02110 (TreY) [XKY74735.1]
  ABFU75_08205 [XKY75818.1]
GH15
  ABFU75_19955 [XKY74143.1]
  ABFU75_05350 [XKY75315.1]
  ABFU75_15235 [XKY73300.1]
GH16
  ABFU75_14640 [XKY73195.1]
GH18
  ABFU75_06015 [XKY75435.1]
GH20
  ABFU75_06010 [XKY75434.1]
GH23
  ABFU75_08985 [XKY75960.1]
  ABFU75_03765 [XKY75030.1]
GH23+CBM50
  ABFU75_07680 [XKY75729.1]
  ABFU75_15700 [XKY73379.1]
GH28
  ABFU75_09285 [XKY76013.1]
  ABFU75_03505 [XKY74981.1]
GH29
  ABFU75_06020 [XKY75436.1]
  ABFU75_14290 [XKY73134.1]
GH30
  ABFU75_15240 [XKY73301.1]
  ABFU75_16345 [XKY73490.1]
GH31
  ABFU75_11955 [XKY72713.1]
GH33
  ABFU75_05970 [XKY75427.1]
GH35
  ABFU75_05985 (GalC) [XKY75430.1]
  ABFU75_11960 (GalD) [XKY76337.1]
  ABFU75_08555 [XKY75881.1]
GH37
  ABFU75_03180 (TreA) [XKY74924.1]
GH39
  ABFU75_19855 [XKY74126.1]
GH43
  ABFU75_20630 [XKY74256.1]
GH43+CBM91
  ABFU75_00830 [XKY74501.1]
  ABFU75_14690 [XKY76364.1]
  ABFU75_20535 [XKY76423.1]
GH51
  ABFU75_14625 [XKY73192.1]
GH53
  ABFU75_02905 [XKY74877.1]
  ABFU75_14255 [XKY73128.1]
GH67
  ABFU75_20520 [XKY74239.1]
GH73
  ABFU75_10995 (FlgJ) [XKY72539.1]
GH74
  ABFU75_11970 [XKY72715.1]
GH77
  ABFU75_02105 [XKY74734.1]
GH84
  ABFU75_10575 [XKY72464.1]
GH92
  ABFU75_04090 [XKY75090.1]
  ABFU75_05990 [XKY75431.1]
  ABFU75_15220 [XKY73297.1]
  ABFU75_21125 [XKY74333.1]
GH94
  ABFU75_20395 [XKY76421.1]
GH95
  ABFU75_11950 [XKY72712.1]
GH97
  ABFU75_08190 [XKY75815.1]
  ABFU75_04890 [XKY75235.1]
GH103
  ABFU75_20805 [XKY74282.1]
  ABFU75_03510 (MltB) [XKY74982.1]
GH113
  ABFU75_17300 [XKY73662.1]
GH125
  ABFU75_05995 [XKY76265.1]
GH144
  ABFU75_09605 [XKY76069.1]
GH146
  ABFU75_08600 [XKY75890.1]
GH158
  ABFU75_16960 [XKY73604.1]
GH186
  ABFU75_20735 [XKY74275.1]
GHnc
  ABFU75_02305 [XKY74770.1]
  ABFU75_17835 [XKY73760.1]
  ABFU75_08075 [XKY76294.1]
  ABFU75_14335 [XKY76360.1]
GT1
  ABFU75_08355 [XKY75844.1]
  ABFU75_19285 [XKY74024.1]
GT2
  ABFU75_19225 [XKY74013.1]
  ABFU75_17310 [XKY73663.1]
  ABFU75_18665 [XKY73911.1]
  ABFU75_17320 [XKY73665.1]
  ABFU75_08345 [XKY75842.1]
  ABFU75_19985 [XKY74148.1]
  ABFU75_06155 [XKY76267.1]
  ABFU75_05235 [XKY75293.1]
  ABFU75_03255 (MdoH) [XKY74935.1]
  ABFU75_17635 [XKY73724.1]
  ABFU75_18220 [XKY73831.1]
  ABFU75_12365 [XKY72787.1]
  ABFU75_15565 [XKY73355.1]
GT2+GT2
  ABFU75_11110 [XKY72562.1]
GT2+GTnc
  ABFU75_05860 [XKY75408.1]
GT4
  ABFU75_17695 [XKY73734.1]
  ABFU75_15825 [XKY73394.1]
  ABFU75_18360 [XKY73858.1]
  ABFU75_17675 [XKY73731.1]
  ABFU75_04100 [XKY75092.1]
  ABFU75_12330 [XKY72781.1]
  ABFU75_08290 [XKY75832.1]
  ABFU75_12335 [XKY76339.1]
GT5
  ABFU75_02090 (GlgA) [XKY74732.1]
GT9
  ABFU75_15660 [XKY73372.1]
GT19
  ABFU75_13710 (LpxB) [XKY73029.1]
GT20
  ABFU75_05345 (OtsA) [XKY75314.1]
  ABFU75_05585 (GgpS) [XKY75359.1]
GT25
  ABFU75_01095 [XKY74552.1]
GT26
  ABFU75_08315 [XKY75837.1]
GT28
  ABFU75_17040 (MurG) [XKY76385.1]
GT30
  ABFU75_04115 (WaaA) [XKY75095.1]
GT32
  ABFU75_08670 [XKY75903.1]
  ABFU75_00730 [XKY74484.1]
GT41
  ABFU75_16300 [XKY73481.1]
GT51
  ABFU75_04555 [XKY75172.1]
  ABFU75_05865 (MrcB) [XKY75409.1]
  ABFU75_06150 (MtgA) [XKY75461.1]
  ABFU75_15405 (PbpC) [XKY76370.1]
GT70
  ABFU75_08305 [XKY75835.1]
GT84+GH189+GH94
  ABFU75_10390 [XKY76205.1]
GT94
  ABFU75_08295 [XKY75833.1]
GT119
  ABFU75_17045 (FtsW) [XKY73619.1]
  ABFU75_03470 (RodA) [XKY74975.1]
GT121
  ABFU75_04105 [XKY75093.1]
  ABFU75_18670 [XKY73912.1]
GTnc
  ABFU75_12530 [XKY72817.1]
  ABFU75_03835 [XKY75043.1]
  ABFU75_03070 [XKY74907.1]
  ABFU75_05230 [XKY75292.1]
  ABFU75_17345 [XKY73670.1]
  ABFU75_17670 [XKY76390.1]
PL1
  ABFU75_06410 [XKY75504.1]
  ABFU75_17485 (fragment) [XKY73696.1]
  ABFU75_09290 (fragment) [XKY76307.1]
  ABFU75_17490 [XKY73697.1]
  ABFU75_17495 [XKY73698.1]
PL3
  ABFU75_14445 [XKY73160.1]
PL4
  ABFU75_03910 [XKY75056.1]
PL10
  ABFU75_00645 (PelA) [XKY74469.1]
CE4
  ABFU75_01525 (PuuE) [XKY74632.1]
CE8
  ABFU75_00640 [XKY74468.1]
CE9
  ABFU75_03745 (NagA) [XKY75026.1]
CE11
  ABFU75_17010 (LpxC) [XKY73613.1]
CE12
  ABFU75_00795 [XKY74494.1]
  ABFU75_00855 [XKY74506.1]
CE20
  ABFU75_20525 [XKY74240.1]
  ABFU75_11965 [XKY72714.1]
CBM48+GH13
  ABFU75_02120 (GlgX) [XKY74737.1]
  ABFU75_02100 (TreZ) [XKY74733.1]
  ABFU75_00760 (GlgB) [XKY74489.1]
  ABFU75_05175 (GlgX) [XKY75282.1]
  ABFU75_02095 [XKY76228.1]
CBM50
  ABFU75_12180 [XKY72753.1]
  ABFU75_18875 [XKY73952.1]
  ABFU75_18695 [XKY73917.1]